Pathway: Mismatch repair - Actinomyces israelii
KEGG pathway air03430
Organism: Actinomyces israelii (Prokaryotes > Bacteria > Actinomycetota > Actinomyces)
Derived from the reference map by orthology, which does not show that the pathway is active here.
Class: Genetic Information Processing > Replication and repair

DNA mismatch repair (MMR) is a highly conserved biological pathway that plays a key role in maintaining genomic stability. MMR corrects DNA mismatches generated during DNA replication, thereby preventing mutations from becoming permanent in dividing cells. MMR also suppresses homologous recombination and was recently shown to play a role in DNA damage signaling. Defects in MMR are associated with genome-wide instability, predisposition to certain types of cancer including HNPCC, resistance to certain chemotherapeutic agents, and abnormalities in meiosis and sterility in mammalian systems. The Escherichia coli MMR pathway has been extensively studied and is well characterized. In E. coli, the mismatch-activated MutS-MutL-ATP complex licenses MutH to incise the nearest unmethylated GATC sequence. UvrD and an exonuclease generate a gap. This gap is filled by pol III and DNA ligase. The GATC sites are then methylated by Dam. Several human MMR proteins have been identified based on their homology to E. coli MMR proteins. These include human homologs of MutS and MutL. Although E. coli MutS and MutL proteins are homodimers, human MutS and MutL homologs are heterodimers. The role of hemimethylated dGATC sites as a signal for strand discrimination is not conserved from E. coli to human. Human MMR is presumed to be nick-directed in vivo, and is thought to discriminate daughter and template strands using a strand-specific nick.

## Genes
* pcrA_1 (NCTC12972_00304): ATP-dependent DNA helicase pcrA [K03657; EC 5.6.2.4]
* pcrA_2 (NCTC12972_01261): ATP-dependent DNA helicase pcrA [K03657; EC 5.6.2.4]
* pcrA_3 (NCTC12972_01285): ATP-dependent DNA helicase pcrA [K03657; EC 5.6.2.4]
* xseA (NCTC12972_00065): Exodeoxyribonuclease 7 large subunit [K03601; EC 3.1.11.6]
* xseB (NCTC12972_00064): Exodeoxyribonuclease 7 small subunit [K03602; EC 3.1.11.6]
* ssb2_2 (NCTC12972_01959): Helix-destabilizing protein 2 [K03111]
* ssb_1 (NCTC12972_00451): Helix-destabilizing protein [K03111]
* ssb_2 (NCTC12972_00484): Helix-destabilizing protein [K03111]
* ssb_3 (NCTC12972_01600): Helix-destabilizing protein [K03111]
* dnaE_1 (NCTC12972_00622): DNA polymerase III subunit alpha [K02337; EC 2.7.7.7]
* dnaN (NCTC12972_01920): DNA polymerase III subunit beta [K02338; EC 2.7.7.7]
* dnaX_1 (NCTC12972_01800): DNA polymerase III subunit tau [K02343; EC 2.7.7.7]
* NCTC12972_01053: DNA polymerase III, delta subunit [K02340; EC 2.7.7.7]
* dnaX_2 (NCTC12972_02119): DNA polymerase III subunit tau [K02341; EC 2.7.7.7]
* polC_1 (NCTC12972_00978): DNA polymerase III polC-type [K02342; EC 2.7.7.7]
* NCTC12972_01379: DNA polymerase III subunit epsilon [K02342; EC 2.7.7.7]
* polC_2 (NCTC12972_01686): DNA polymerase III polC-type [K02342; EC 2.7.7.7]
* ligA (NCTC12972_00393): DNA ligase [K01972; EC 6.5.1.2]
* NCTC12972_01592: Site-specific DNA methylase [K06223; EC 2.1.1.72]
